FoF1-type ATP synthase in Leadbetterella byssophila DSM 17132

Genome GCF_000166395.1 (Bacteroidota); 8 of 12 orthologous groups present.

- AtpA, FoF1-type ATP synthase, alpha subunit (COG0056; EC 7.1.2.2): LBYS_RS08035 (WP_041824405.1, 527 aa)
  ATP + H2O + 4 H(+)(in) = ADP + phosphate + 5 H(+)(out)
- AtpD, FoF1-type ATP synthase, beta subunit (COG0055; EC 7.1.2.2): LBYS_RS13815 (WP_013409464.1, 501 aa)
  ATP + H2O + 4 H(+)(in) = ADP + phosphate + 5 H(+)(out)
- AtpG, FoF1-type ATP synthase, gamma subunit (COG0224; EC 7.1.2.2): LBYS_RS08030 (WP_013408368.1, 292 aa)
  ATP + H2O + 4 H(+)(in) = ADP + phosphate + 5 H(+)(out)
- AtpH, FoF1-type ATP synthase, delta subunit (COG0712; EC 7.1.2.2): LBYS_RS18015 (WP_013410278.1, 178 aa)
  ATP + H2O + 4 H(+)(in) = ADP + phosphate + 5 H(+)(out)
- AtpC, FoF1-type ATP synthase, epsilon subunit (COG0355; EC 7.1.2.2): LBYS_RS13820 (WP_013409465.1, 80 aa)
  ATP + H2O + 4 H(+)(in) = ADP + phosphate + 5 H(+)(out)
- AtpB, FoF1-type ATP synthase, membrane subunit a (COG0356; EC 7.1.2.2): LBYS_RS18030 (WP_013410281.1, 335 aa)
  ATP + H2O + 4 H(+)(in) = ADP + phosphate + 5 H(+)(out)
- AtpF, FoF1-type ATP synthase, membrane subunit b or b' (COG0711; EC 7.1.2.2): LBYS_RS18020 (WP_013410279.1, 169 aa)
  ATP + H2O + 4 H(+)(in) = ADP + phosphate + 5 H(+)(out)
- AtpE, FoF1-type ATP synthase, membrane subunit c/Archaeal/vacuolar-type H+-ATPase, subunit K (COG0636; EC 7.1.2.2): LBYS_RS18025 (WP_013410280.1, 88 aa)
  ATP + H2O + 4 H(+)(in) = ADP + phosphate + 5 H(+)(out)
Not found in this genome: AtpI (COG3312), AtpZ (COG5336), Atp1 (COG5756), AtpR (COG5757)
